Organism: Actinoplanes lutulentus. Proteins placed by automatic annotation (unreviewed entries).

Member: coproporphyrinogen III oxidase (coproporphyrin-forming) (EC 1.3.3.15). Genes: B0I29_112201 (A0A327ZD50)
  coproporphyrinogen III + 3 O2 = coproporphyrin III + 3 H2O2 [RHEA:43436]
Member: coproporphyrin ferrochelatase (EC 4.99.1.9). Genes: cpfC (B0I29_107195, A0A327ZBZ4)
  Fe-coproporphyrin III + 2 H(+) = coproporphyrin III + Fe(2+) [RHEA:49572]

Pathway: protoheme biosynthesis (porphyrin-containing compound metabolism) in Actinoplanes lutulentus.
